Organism: Lichenihabitans psoromatis PAMC 29148, genome GCF_004323635.1 (Alphaproteobacteria); 2 of 3 orthologous groups of one pathway present.

- LipA, Lipoate synthase (COG0320; EC 2.8.1.8): EY713_RS17825 (WP_131117478.1, 327 aa)
  [[Fe-S] cluster scaffold protein carrying a second [4Fe-4S](2+) cluster] + N(6)-octanoyl-L-lysyl-[protein] + 2 oxidized [2Fe-2S]-[ferredoxin] + 2 S-adenosyl-L-methionine + 4 H(+) = [[Fe-S] cluster scaffold protein] + N(6)-[(R)-dihydrolipoyl]-L-lysyl-[protein] + 4 Fe(3+) + 2 hydrogen sulfide + 2 5'-deoxyadenosine + 2 L-methionine + 2 reduced [2Fe-2S]-[ferredoxin]
- LipB, Lipoate-protein ligase B (COG0321; EC 2.3.1.181): EY713_RS15085 (WP_131116176.1, 240 aa)
  octanoyl-[ACP] + L-lysyl-[protein] = N(6)-octanoyl-L-lysyl-[protein] + holo-[ACP] + H(+)
Not found in this genome: LplA (COG0095)

Pathway or system: Lipoate biosynthesis.
